One subsystem of 1307443.5 (emmamglass/Bacterial_Pathogens_GENRE_Database), a genome-scale metabolic model of Fusobacterium hwasookii ChDC F206: 15 reactions and 17 genes.
The model file names no subsystems; reactions are grouped by the subsystem or pathway that their identifiers have in BiGG, VMH, KEGG or MetaCyc, so a group may be only a fragment of its pathway.
Identifiers like fnu:FN0044 are KEGG genes, often of other species, which seem to stand in for this genome's matching genes.

reaction | equation | compartment | EC | gene rule | PMID
Shikimate 5-Dehydrogenase | Shikimate + NADP ⇌ 3-Dehydroshikimate + NADPH + H+ | cytosol | 1.1.1.25, 1.1.1.282 | fnu:FN0044 or ptp:RCA23_c30470 or fhw:RN87_01900 | -
3-DEHYDROQUINATE-DEHYDRATASE-RXN | 5-Dehydroquinate ⇌ H2O + 3-Dehydroshikimate | cytosol | 4.2.1.10 | fhw:RN87_01895 | -
L-Arogenate hydro-lyase (decarboxylating) | Pretyrosine + H+ → L-Phenylalanine + H2O + CO2 | cytosol | 4.2.1.51, 4.2.1.91 | ncb:C0V82_24565 or ful:C4N20_13790 or ipo:Ilyop_1568 | -
(1S,2R)-1-C-(Indol-3-Yl)Glycerol 3-Phosphate D-Glyceraldehyde-3-Phosphate-Lyase | Indoleglycerol phosphate ⇌ Glyceraldehyde3-phosphate + indol | cytosol | 4.1.2.8, 4.2.1.20 | fhw:RN87_10065 | -
L-Serine hydro-lyase (adding indoleglycerol-phosphate) | L-Serine + indol → H2O + L-Tryptophan | cytosol | 4.2.1.122, 4.2.1.20 | fhw:RN87_10065 | -
ATP:shikimate 3-phosphotransferase | ATP + Shikimate ⇌ 3-phosphoshikimate + ADP + H+ | cytosol | 2.7.1.71 | fhw:RN87_07350 | -
3-Phosphoshikimate 1-Carboxyvinyltransferase | Phosphoenolpyruvate + 3-phosphoshikimate → 5-O--1-Carboxyvinyl-3-phosphoshikimate + Phosphate | cytosol | 2.5.1.19 | fhw:RN87_06725 | -
Chorismate Synthase | 5-O--1-Carboxyvinyl-3-phosphoshikimate → Phosphate + Chorismate | cytosol | 4.2.3.5 | fhw:RN87_06720 | -
Chorismate Mutase | Chorismate → Prephenate | cytosol | 5.4.99.5 | fhw:RN87_04270 | -
Prephenate Dehydratase | Prephenate + H+ → Phenylpyruvate + H2O + CO2 | cytosol | 4.2.1.51, 4.2.1.91 | ncb:C0V82_24565 or ful:C4N20_13790 or ipo:Ilyop_1568 | -
L-arogenate:2-oxoglutarate aminotransferase | Oxaloacetate + Pretyrosine ⇌ L-Aspartate + Prephenate | cytosol | 2.6.1.57, 2.6.1.78 | fhw:RN87_09730 | -
ANS | L-Glutamine + Chorismate → Anthranilate + Pyruvate + L-Glutamate + H+ | cytosol | 4.1.3.27 | bba:Bd0234 or sen:SACE_5354 | -
ANPRT | Anthranilate + PRPP → N-5-phosphoribosyl-anthranilate + PPi + H+ | cytosol | 2.4.2.18 | daa:AKL17_1428 | -
Chorismate Pyruvate-Lyase (Amino-Accepting; Anthranilate-Forming) | NH3 + Chorismate → H2O + Pyruvate + H+ + Anthranilate | cytosol | 4.1.3.27 | bba:Bd0234 or sen:SACE_5354 | -
Dahpsyn-Rxn.N | H2O + Phosphoenolpyruvate + D-Erythrose4-phosphate → DAHP + Phosphate | cytosol | 2.5.1.54, 4.1.2.15 | fhw:RN87_03980 | -

Genes: fnu:FN0044, ptp:RCA23_c30470, fhw:RN87_01900, ncb:C0V82_24565, ful:C4N20_13790, ipo:Ilyop_1568, fhw:RN87_04270, fhw:RN87_10065, fhw:RN87_07350, bba:Bd0234, sen:SACE_5354, daa:AKL17_1428, fhw:RN87_03980, fhw:RN87_06725, fhw:RN87_09730, fhw:RN87_01895, fhw:RN87_06720

Subsystem: Phenylalanine, tyrosine and tryptophan biosynthesis